MapMan bin: Phytohormone action > jasmonic acid > biosynthesis > 13-lipoxygenase (LOX)
Species: Aegilops tauschii
Database: MapMan bin assignment (PLAZA 5.0)
Identifier: 11.7.1.2
Parent bin: Phytohormone action > jasmonic acid > biosynthesis

Genes assigned to this bin (6):
AET2Gv20715600, AET4Gv20713600, AET5Gv20023600, AET5Gv20107000, AET6Gv20418700, AET7Gv20604400
